Organism: Nitrosomonas ureae. Proteins placed by automatic annotation (unreviewed entries).

Sub-pathway: 7,8-diaminononanoate from 8-amino-7-oxononanoate (SAM route)
Step 1 of 1: adenosylmethionine--8-amino-7-oxononanoate transaminase (EC 2.6.1.62). Genes: bioA (SAMN05216406_14112, A0A1H2H4G6)
  (8S)-8-amino-7-oxononanoate + S-adenosyl-L-methionine = S-adenosyl-4-methylsulfanyl-2-oxobutanoate + (7R,8S)-7,8-diammoniononanoate [RHEA:16861]

Sub-pathway: biotin from 7,8-diaminononanoate
Step 1 of 2: dethiobiotin synthase (EC 6.3.3.3). Genes: bioD (SAMN05216406_13946, A0A1H2H0S3)
  (7R,8S)-7,8-diammoniononanoate + CO2 + ATP = (4R,5S)-dethiobiotin + ADP + phosphate + 3 H(+) [RHEA:15805]
Step 2 of 2: biotin synthase (EC 2.8.1.6). Genes: bioB (SAMN05216406_13942, A0A1H9DL19)
  (4R,5S)-dethiobiotin + (sulfur carrier)-SH + 2 reduced [2Fe-2S]-[ferredoxin] + 2 S-adenosyl-L-methionine = (sulfur carrier)-H + biotin + 2 5'-deoxyadenosine + 2 L-methionine + 2 oxidized [2Fe-2S]-[ferredoxin] [RHEA:22060]

Not placed at a step:
Member: malonyl-[acyl-carrier protein] O-methyltransferase (EC 2.1.1.197). Genes: bioC (SAMN05216406_13945, A0A0S3AJD3)
  malonyl-[ACP] + S-adenosyl-L-methionine = malonyl-[ACP] methyl ester + S-adenosyl-L-homocysteine [RHEA:17105]
Member: 8-amino-7-oxononanoate synthase (EC 2.3.1.47). Genes: bioF (SAMN05216406_13943, A0A1H2H0K4)
  6-carboxyhexanoyl-[ACP] + L-alanine + H(+) = (8S)-8-amino-7-oxononanoate + holo-[ACP] + CO2 [RHEA:42288]
Member: pimeloyl-[acyl-carrier protein] methyl ester esterase (EC 3.1.1.85). Genes: bioH (SAMN05216406_13944, A0A286AH14)
  6-carboxyhexanoyl-[ACP] methyl ester + H2O = 6-carboxyhexanoyl-[ACP] + methanol + H(+) [RHEA:42700]

Pathway: biotin biosynthesis (cofactor biosynthesis) in Nitrosomonas ureae.
